Organism: Zostera marina
Source: MapMan bin assignment (PLAZA 5.0)

N-linked (48):
Zosma01g00650, Zosma01g08630, Zosma01g10610, Zosma01g10620, Zosma01g11780, Zosma01g15920, Zosma01g16720, Zosma01g20100, Zosma01g21750, Zosma01g24360, Zosma01g30720, Zosma01g33560, Zosma01g37240, Zosma01g38010, Zosma01g38620, Zosma02g00470, Zosma02g03280, Zosma02g04900, Zosma02g14720, Zosma02g23250, Zosma02g23440, Zosma02g24290, Zosma03g01800, Zosma03g05630, Zosma03g15530,
Zosma03g19130, Zosma03g20100, Zosma03g24440, Zosma03g29090, Zosma03g29690, Zosma03g31950, Zosma03g33110, Zosma03g33590, Zosma03g35260, Zosma03g35290, Zosma03g35300, Zosma03g36290, Zosma04g01920, Zosma04g02750, Zosma04g15800, Zosma04g18850, Zosma05g17990, Zosma06g04660, Zosma06g05630, Zosma06g21570, Zosma06g22750, Zosma06g29800, Zosma189g00050

O-linked (18):
Zosma01g01370, Zosma01g01620, Zosma01g41290, Zosma01g41300, Zosma02g13080, Zosma03g01870, Zosma03g02530, Zosma03g05860, Zosma03g23690, Zosma04g10600, Zosma04g23540, Zosma04g24810, Zosma05g00090, Zosma05g01030, Zosma05g19510, Zosma06g16050, Zosma06g16100, Zosma06g26000

MapMan bin: Protein modification > glycosylation
Identifier: 18.1
Parent bin: Protein modification
Child terms with annotated genes: Protein modification > glycosylation > N-linked glycosylation (48); Protein modification > glycosylation > O-linked glycosylation (18)
